urate conversion to allantoin I

Organism: Fragaria vesca subsp. Vesca
Source: Fvesca_vescaCyc enzyme list, placed on PMN pathways by enzyme name (computationally predicted pathway/genome database)

Identifier: PWY-5691
Pathway class: Urate Degradation
Linked pathways: (S)-(+)-allantoin -> Allantoin Degradation
Evidence in the reference record: computational, experimental
References: PMID 1998721

Summary (from the reference record of this pathway):
The purine degradation pathway plays an important role in nitrogen metabolism in most organisms. The final product of de novo purine biosynthesis, IMP, is degraded through sequential enzymatic steps into urate, which contains a high level of nitrogen [PMID 11891236] (see purine nucleotides degradation I (plants)). In most organisms, including some bacteria, plants, and certain animals, urate is metabolized via a common pathway, producing the stereospecific form (S)-(+)-allantoin as the final product [PMID 16317038]. Some organisms that are not able to degrade urate include humans, apes, birds and reptiles [PMID 16462750]. It has previously been thought that allantoin is formed from urate in a single step, catalyzed by sepiapterin reductase. However, it is now established that the process involves three different enzymes [PMID 16462750]. In the first step of the pathway factor-independent urate hydroxylase catalyzes the conversion of urate to 5-hydroxyisourate. 5-hydroxyisourate is relatively unstable, and indeed decomposes in vitro to yield allantoin. However, this spontaneous reaction is unlikely to be physiologically relevant, because spontaneous decomposition yields racemic allantoin, while organisms contain mostly the (S)-(+)-allantoin enantiomer. An enzyme that catalyzes the hydrolysis of the N1-C6 bond of 5-hydroxyisourate, forming 2-oxo-4-hydroxy-4-carboxy-5-ureidoimidazoline, has been discovered and isolated from Glycine max [PMID 10567345]. An enzyme that catalyzes the decarboxylation of 2-oxo-4-hydroxy-4-carboxy-5-ureidoimidazoline to (S)-(+)-allantoin was first discovered in mouse [PMID 16462750] and later purified from Arabidopsis thaliana col[PMID 20167108, 20511299] and Bacillus subtilis [PMID 17567580]. This pathway is part of various metaboilc processes, including both degradative pathways, such as the degradation of purines to glyoxylate and urea or ammonia, and biosynthetic pathways, such as the plant biosynthesis of ureides, which is part of the mechanism used by tropical legumes to trasport the nitrogen fixed by their bacterial symbionts in the root nodules to the rest of the plant (see ureide biosynthesis).

Reaction steps:
1. urate + dioxygen + H2O => (S)-5-hydroxyisourate + hydrogen peroxide (EC 1.7.3.3; URATE-OXIDASE-RXN)
   enzyme: urate hydroxylase, encoded by FvH4_7g03231
2. (S)-5-hydroxyisourate + H2O => (S)-2-oxo-4-hydroxy-4-carboxy-5-ureidoimidazoline + H+ (EC 3.5.2.17; 3.5.2.17-RXN)
   enzyme: 5-hydroxyisourate hydrolase, encoded by FvH4_7g08020
3. H+ + (S)-2-oxo-4-hydroxy-4-carboxy-5-ureidoimidazoline => (S)-(+)-allantoin + CO2 (EC 4.1.1.97; RXN-6201)
   enzyme: 5-hydroxy-2-oxo-4-ureido-2,5-dihydro-1H imidazole-5-carboxylate decarboxylase, encoded by FvH4_7g08020

Genes (2): FvH4_7g03231, FvH4_7g08020
